A KEGG organism pathway
Organism: Massilia violaceinigra (Prokaryotes > Bacteria > Betaproteobacteria > Massilia)
Projected from a reference pathway through KEGG orthologs, so not all of it need apply to this organism.
Only part of this genome's gene assignments is listed here.

[Reactions]
* L-Tryptophan => L-Formylkynurenine. L-Tryptophan + Oxygen <=> L-Formylkynurenine (R00678, EC 1.13.11.11). Catalysed by tryptophan 2,3-dioxygenase: kynA (CR152_18250).
* 3-Hydroxy-L-kynurenine => 3-Hydroxyanthranilate. 3-Hydroxy-L-kynurenine + H2O <=> 3-Hydroxyanthranilate + L-Alanine (R02668, EC 3.7.1.3). Catalysed by kynureninase: kynU (CR152_18255).
* 3-Hydroxyanthranilate => Cinnavalininate. 2 3-Hydroxyanthranilate + 4 Oxygen <=> Cinnavalininate + 2 Superoxide + 2 Hydrogen peroxide + 2 H+ (R02670, EC 1.11.1.6). Catalysed by catalase: CR152_18625, CR152_22405.
* L-Formylkynurenine => Formylanthranilate. L-Formylkynurenine + H2O <=> Formylanthranilate + L-Alanine (R03936, EC 3.7.1.3). Catalysed by kynureninase: kynU.
* L-Kynurenine => Anthranilate. L-Kynurenine + H2O <=> Anthranilate + L-Alanine (R00987, EC 3.7.1.3). Catalysed by kynureninase: kynU.
* 2-Oxoadipate => Glutaryl-CoA. 2-Oxoadipate + CoA + NAD+ <=> Glutaryl-CoA + CO2 + NADH + H+ (R01933, EC 1.2.1.-). Catalysed by dihydrolipoyl dehydrogenase: CR152_00805.
* Glutaryl-CoA => Crotonoyl-CoA. Glutaryl-CoA + Electron-transferring flavoprotein <=> Crotonoyl-CoA + Reduced electron-transferring flavoprotein + CO2 (R02488, EC 1.3.8.6). Catalysed by glutaryl-CoA dehydrogenase: CR152_11210.

This pathway is Tryptophan metabolism - Massilia violaceinigra.
KEGG pathway mass00380
Class: Metabolism > Amino acid metabolism
